Gut microbiome atlas model msp_1051: Glycerolipid metabolism
Organism: unclassified Gordonibacter (metagenomic species pangenome msp_1051)
13 reactions.
The model file names no subsystems; reactions are grouped by the subsystem or pathway that their identifiers have in BiGG, VMH, KEGG or MetaCyc, so a group may be only a fragment of its pathway.

1. Glycerol:NAD+ oxidoreductase, EC 1.1.1.1, 1.1.1.2, 1.1.1.21, 1.1.1.72
   NADH + H+ + D-Glyceraldehyde -> NAD + Glycerol  (cytosol)

2. ATP:glycerol 3-phosphotransferase, EC 2.7.1.30
   ATP + Glycerol -> ADP + Glycerol-3-phosphate  (cytosol)

3. Glycerol-3-phosphate phosphohydrolase, EC 3.1.3.21
   H2O + Glycerol-3-phosphate -> Phosphate + H+ + Glycerol  (cytosol)

4. acyl-CoA:sn-glycerol-3-phosphate 1-O-acyltransferase, EC 2.3.1.15
   Glycerol-3-phosphate + Acyl-CoA -> CoA + 1-Acyl-sn-glycerol 3-phosphate  (cytosol)

5. 1-acylglycerol-3-phosphate O-acyltransferase, EC 2.3.1.51
   1-Acyl-sn-glycerol 3-phosphate + Acyl-CoA -> CoA + 1,2-diacyl-sn-glycerol 3-phosphate  (cytosol)

6. Glycerol:NADP+ oxidoreductase, EC 1.1.1.1, 1.1.1.2, 1.1.1.21, 1.1.1.72
   NADPH + H+ + D-Glyceraldehyde -> NADP + Glycerol  (cytosol)

7. D-Glyceraldehyde:NAD+ oxidoreductase, EC 1.2.1.3
   H2O + NAD + D-Glyceraldehyde -> NADH + 2 H+ + Glycerate  (cytosol)

8. ATP:1,2-diacylglycerol 3-phosphotransferase, EC 2.7.1.107
   ATP + 1,2-Diacyl-sn-glycerol -> ADP + 1,2-diacyl-sn-glycerol 3-phosphate  (cytosol)

9. 1,2-Diacyl-sn-glycerol acylhydrolase, EC 3.1.1.3, 3.1.1.79
   H2O + 1,2-Diacyl-sn-glycerol -> Carboxylic acid + H+ + Glyceride  (cytosol)

10. Glycerol-ester acylhydrolase, EC 3.1.1.23, 3.1.1.79
   H2O + Glyceride -> Carboxylic acid + H+ + Glycerol  (cytosol)

11. UDPglucose:1,2-diacylglycerol 3-D-glucosyltransferase, EC 2.4.1.157
   UDP-glucose + 1,2-Diacyl-sn-glycerol <-> UDP + Glcbeta1->3acyl2Gro  (cytosol)

12. Diglucosyl diacylglycerol synthase, EC 2.4.1.-
   UDP-glucose + Glcbeta1->3acyl2Gro <-> UDP + Diglucosyl-diacylglycerol  (cytosol)

13. Digalactosyl-diacylglycerol galactohydrolase, EC 3.2.1.22
   H2O + DGDG -> Galactose + MGDG  (cytosol)